Gut microbiome atlas model msp_0162: Galactose metabolism
Organism: unclassified Blautia (metagenomic species pangenome msp_0162)
21 reactions.
The model file names no subsystems; reactions are grouped by the subsystem or pathway that their identifiers have in BiGG, VMH, KEGG or MetaCyc, so a group may be only a fragment of its pathway.

1. UDPglucose 4-epimerase (rxn00214), EC 5.1.3.2
   UDP-glucose <-> UDP-galactose  (cytosol)

2. UDP-D-galactopyranose furanomutase (rxn00358), EC 5.4.99.9
   UDP-galactose <-> UDP-D-galacto-1,4-furanose  (cytosol)

3. UDPglucose:alpha-D-galactose-1-phosphate uridylyltransferase (rxn00701), EC 2.7.7.12
   UDP-glucose + D-Galactose 1-phosphate <-> UDP-galactose + Glucose-1-phosphate  (cytosol)

4. Galactosylglycerol galactohydrolase (rxn00819), EC 3.2.1.22
   H2O + Galactosylglycerol -> Glycerol + Galactose  (cytosol)

5. ATP:D-galactose 1-phosphotransferase (rxn00808), EC 2.7.1.6
   ATP + Galactose -> ADP + D-Galactose 1-phosphate  (cytosol)

6. 1-alpha-D-Galactosyl-myo-inositol galactohydrolase (rxn00890), EC 3.2.1.22
   H2O + Galactinol -> Galactose + L-Inositol  (cytosol)

7. Epimelibiose galactohydrolase (rxn00977), EC 3.2.1.22
   H2O + Epimelibiose -> Galactose + D-Mannose  (cytosol)

8. Melibiitol galactohydrolase (rxn02093), EC 3.2.1.22
   H2O + Melibiitol -> Galactose + Sorbitol  (cytosol)

9. a-galactosidase (stachyose) (rxn02596), EC 3.2.1.22
   H2O + Stachyose -> Galactose + Melitose  (cytosol)

10. Raffinose galactohydrolase (rxn00818), EC 3.2.1.22
   H2O + Melitose -> Sucrose + Galactose  (cytosol)

11. alpha-D-Glucoside glucohydrolase (rxn00575), EC 3.2.1.20, 3.2.1.26, 3.2.1.48
   H2O + Sucrose -> D-Glucose + D-Fructose  (cytosol)

12. Raffinose fructohydrolase (rxn01737), EC 3.2.1.26
   H2O + Melitose -> D-Fructose + Melibiose  (cytosol)

13. alpha-D-Glucoside glucohydrolase (rxn00817), EC 3.2.1.20, 3.2.1.22
   H2O + Melibiose -> D-Glucose + Galactose  (cytosol)

14. Stachyose fructohydrolase (rxn02597), EC 3.2.1.26
   H2O + Stachyose -> D-Fructose + Manninotriose  (cytosol)

15. rxn03838, EC 3.2.1.22
   H2O + Manninotriose -> Galactose + Melibiose  (cytosol)

16. Galactitol-1-phosphate:NAD oxidoreductase (rxn03856), EC 1.1.1.251
   NAD + Galactitol 1-phosphate <-> NADH + H+ + D-Tagatose 6-phosphate  (cytosol)

17. ATP:D-tagatose-6-phosphate 1-phosphotransferase (rxn02314), EC 2.7.1.11, 2.7.1.144, 2.7.1.145, 2.7.1.56
   ATP + D-Tagatose 6-phosphate -> ADP + D-Tagatose 1,6-biphosphate  (cytosol)

18. D-Tagatose 1,6-bisphosphate triosephosphate lyase (rxn00787), EC 4.1.2.40
   D-Tagatose 1,6-biphosphate <-> Glycerone-phosphate + Glyceraldehyde3-phosphate  (cytosol)

19. ITP:D-Tagatose 6-phosphate 1-phosphotransferase (rxn02317), EC 2.7.1.11
   ITP + D-Tagatose 6-phosphate <-> IDP + D-Tagatose 1,6-biphosphate  (cytosol)

20. CTP:D-Tagatose 6-phosphate 1-phosphotransferase (rxn02315), EC 2.7.1.11
   CTP + D-Tagatose 6-phosphate -> CDP + D-Tagatose 1,6-biphosphate  (cytosol)

21. UTP:D-Tagatose 6-phosphate 1-phosphotransferase (rxn02316), EC 2.7.1.11
   UTP + D-Tagatose 6-phosphate -> UDP + D-Tagatose 1,6-biphosphate  (cytosol)